Pathway: Neuroactive ligand-receptor interaction - Danaus plexippus (monarch butterfly)
KEGG pathway dpl04080
Organism: Danaus plexippus (monarch butterfly) (Eukaryotes > Animals > Insects > Lepidoptera)
Derived from the reference map by orthology, which does not show that the pathway is active here.
Class: Environmental Information Processing > Signaling molecules and interaction

## Interactions and regulation (reference wiring, genes placed by orthology)
  Key: -> activation, -| inhibition, => induced expression, =| repressed expression, --- binding, -+- dissociation, ..> indirect effect, -/- lost interaction, ... state change.
  Acetylcholine -> KGM_209840 [CHRM3]/KGM_210361 [CHRMN]
  Dopamine -> KGM_202585 [DRD1] group (KGM_202585 [DRD1], KGM_205883 [DRD2], KGM_208004 [DRD2], KGM_205013 [DRD1N])
  Calcitonin -> KGM_205719 [CALCRL]
  N-Acetylaspartylglutamate -> KGM_204687B [GRIN1]/KGM_213629 [GRIN2B]/KGM_215853 [GRIN3A]
  4-Aminobutanoate -> KGM_202877A [GABRA] group (KGM_202877A [GABRA], KGM_211942 [GABRA], KGM_206786 [GABRB], KGM_207184 [GABRB], KGM_211882 [GABRB])
  Serotonin -> KGM_205099 [HTR1] group (KGM_205099 [HTR1], KGM_206308 [HTR1], KGM_208760 [HTR2], KGM_215538 [HTR7])
  L-Glutamate -> KGM_206785 [GRIA3] group (KGM_206785 [GRIA3], KGM_204687B [GRIN1], KGM_213629 [GRIN2B], KGM_215853 [GRIN3A])
  L-Aspartate -> KGM_206785 [GRIA3] group
  L-Cysteate -> KGM_206785 [GRIA3] group
  L-Homocysteic acid -> KGM_206785 [GRIA3] group
  KGM_208481 [GPHA2]/KGM_208491 [GPHB5] -> KGM_200833 [TSHR]
  Melatonin -> KGM_203992 [MTNR1B]
  Glycine -> KGM_211287 [GLRA3]
  beta-Alanine -> KGM_211287 [GLRA3]
  Taurine -> KGM_211287 [GLRA3]
  Bombesin -> KGM_215469 [BRS3]
  Porphyrin -> KGM_201691 [TSPO]/KGM_201707 [TSPO]
  Adenosine -> KGM_212145 [ADORA2A]
  4-Aminobutanoate -> KGM_203735B [GABBR]
  Progesterone -> KGM_202029 [PGRMC1_2]/KGM_202664 [PGRMC1_2]
  Progesterone -> KGM_202029 [PGRMC1_2]/KGM_202664 [PGRMC1_2]

## Genes
  KGM_209840: putative muscarinic acetylcholine receptor gar-2 [K04131]
  KGM_210361: g-protein coupled receptor [K04134]
  KGM_202585: dopamine receptor-1 [K04144]
  KGM_205883: D2 dopamine receptor [K04145]
  KGM_208004: dopamine receptor invertebrate [K04145]
  KGM_205013: dopamine receptor [K04148]
  KGM_205099: putative serotonin receptor [K04153]
  KGM_206308: serotonin receptor [K04153]
  KGM_208760: 5-hydroxytryptamine receptor 1A like protein [K04157]
  KGM_215538: Serotonin receptor [K04163]
  KGM_215469: neuropeptide receptor A14 [K04170]
  KGM_202645A: neuropeptide receptor A9 [K04194]
  KGM_202209: neuropeptide receptor A17 [K04232]
  KGM_208503: pheromone biosynthesis-activating neuropeptide receptor [K05052]
  KGM_208536: neuropeptide receptor A2 [K05052]
  KGM_213662: diapause hormone receptor [K05052]
  KGM_210079B: neuropeptide receptor A35 [K04240]
  KGM_206328: neuropeptide receptor A12 [K08375]
  KGM_211468: putative SIFamide receptor [K08375]
  KGM_211411: neuropeptide receptor A26 [K08376]
  KGM_211412: neuropeptide receptor A30 [K08376]
  KGM_209869: allatotropin receptor [K04239]
  KGM_213408: neuropeptide receptor A5 precursor [K04239]
  KGM_209815: neuropeptide receptor A32 [K04224]
  KGM_209882: neuropeptide receptor A24 [K04224]
  KGM_201255: seminal fluid protein CSSFP037 [K01312; EC 3.4.21.4]
  KGM_203741: seminal fluid protein HACP026 [K01312; EC 3.4.21.4]
  KGM_204782: trypsin-7 [K01312; EC 3.4.21.4]
  KGM_205024: serine protease 5 [K01312; EC 3.4.21.4]
  KGM_205025: serine protease 5 [K01312; EC 3.4.21.4]
  KGM_205467: chymotrypsin protease C1 [K01312; EC 3.4.21.4]
  KGM_205671: cocoonase [K01312; EC 3.4.21.4]
  KGM_205776: trypsin precursor AiT9 [K01312; EC 3.4.21.4]
  KGM_208602A: seminal fluid protein HACP001 [K01312; EC 3.4.21.4]
  KGM_209068: serine protease 2 [K01312; EC 3.4.21.4]
  KGM_209537: vitellin-degrading protease precursor [K01312; EC 3.4.21.4]
  KGM_213051: putative serine-type enodpeptidase [K01312; EC 3.4.21.4]
  KGM_213052: putative serine-type enodpeptidase [K01312; EC 3.4.21.4]
  KGM_213412B: Astryp1 [K01312; EC 3.4.21.4]
  KGM_214483B: trypsin [K01312; EC 3.4.21.4]
  KGM_214492: trypsin protein precursor [K01312; EC 3.4.21.4]
  KGM_214493: trypsin protein [K01312; EC 3.4.21.4]
  KGM_214899: seminal fluid protein CSSFP037 [K01312; EC 3.4.21.4]
  KGM_215669: trypsin [K01312; EC 3.4.21.4]
  KGM_215670: trypsin [K01312; EC 3.4.21.4]
  KGM_215671: trypsin [K01312; EC 3.4.21.4]
  KGM_215673: trypsin protein [K01312; EC 3.4.21.4]
  KGM_208481: glycoprotein hormone alpha 2 precursor [K25483]
  KGM_208491: glycoprotein hormone beta 5 [K25484]
  KGM_200833: Sl LGR1 [K04249]
  KGM_212145: Adenosine receptor [K04266]
  KGM_203992: melatonin receptor like protein [K04286]
  KGM_205719: neuropeptide receptor B1 [K04577]
  KGM_214005A: diuretic hormone receptor [K04578]
  KGM_214005B: diuretic hormone receptor [K04578]
  KGM_203735B: gaba-b receptor [K04615]
  KGM_204687B: putative NMDA-type glutamate receptor 1 [K05208]
  KGM_213629: hypothetical protein [K05210]
  KGM_215853: hypothetical protein [K05213]
  KGM_202877A: ionotropic GABA-aminobutyric acid receptor GRD [K05175]
  KGM_211942: ionotropic GABA-aminobutyric acid receptor GRD [K05175]
  KGM_206786: GABA-gated chloride channel isoform A3 [K05181]
  KGM_207184: gamma-aminobutyric receptor alpha 2 subunit [K05181]
  KGM_211882: ligand-gated chloride channel3 protein [K05181]
  KGM_206785: hypothetical protein [K05199]
  KGM_211287: hypothetical protein [K05195]
  KGM_201691: peripheral-type benzodiazepine receptor [K05770]
  KGM_201707: peripheral-type benzodiazepine receptor [K05770]
  KGM_202029: progesterone receptor membrane component 2 [K17278]
  KGM_202664: progesterone receptor membrane component 2 [K17278]
